Pathway: Biofilm formation - Vibrio cholerae - Vibrio furnissii
KEGG pathway vfu05111
Organism: Vibrio furnissii (Prokaryotes > Bacteria > other Gammaproteobacteria > Vibrio)
Derived from the reference map by orthology, which does not show that the pathway is active here.
Class: Cellular Processes > Cellular community - prokaryotes

Surface colonization and subsequent biofilm formation and development provide numerous advantages to microorganisms. On the other hand, biofilm formation is an energetically costly process and therefore must be tightly regulated and plastic, enabling biofilm bacteria to be responsive to the various environmental cues. The quorum sensing (QS) pathway of Vibrio cholerae activates the expression of VpsR, VpsT and AphA (the main activators of biofilm formation) at low cell density and HapR (the main repressor) at high cell density. At low cell density, biofilm genes, including Vibrio polysaccharide (VPS) biosynthesis genes and the major extracellular matrix genes RbmA, RbmC, and Bap1, are expressed. The QS pathway also leads to induction of virulence factors such as toxin coregulated pilus (TCP) and cholera toxin (CTX), essential for colonization of the host and enterotoxicity, respectively. The VarS/VarA signaling system responds to an unknown environmental cue and represses biofilm production by process which involves the regulatory sRNAs CsrB, CsrC and CsrD and the RNA-binding protein CsrA, interfering with LuxO of the QS pathway. The second messenger cAMP acts as a repressor of biofilm formation. cAMP is generated by adenylate cyclase CyaA, and in complex with cAMP receptor protein (CRP), this nucleotide has been shown to upregulate HapR production through the positive regulation of the CAI-I synthase CqsA and the negative regulation of Fis. The second messenger c-di-GMP is a key signalling molecule controlling motility and biofilm matrix production. High cellular levels of c-di-GMP promote enhanced transcription of genes involved in biofilm formation, possibly by promoting VpsT-mediated transcriptional activation of vps genes.

[Interactions and regulation (reference wiring, genes placed by orthology)]
* vfu_A01186 [flrA] induces expression of vfu_A01187 [flrB], vfu_A01188 [flrC]/vfu_A01403 [flrC] and vfu_A01253 [fliA]/vfu_A01386 [fliA]/vfu_A02234 [fliA].
* vfu_A01187 [flrB] activates vfu_A01188 [flrC]/vfu_A01403 [flrC] by phosphorylation.
* vfu_A00733 [rpoN] inhibits vfu_A02982 [rpoS].
* vfu_A02982 [rpoS] represses expression of vfu_A02581 [luxO].
* vfu_A02982 [rpoS] induces expression of vfu_A00883 [hapR].
* vfu_A00883 [hapR] represses expression of vfu_A00617 [aphA] and vfu_B00730 [vpsT].
* vfu_A00883 [hapR] induces expression of vfu_B00520 [hap].
* vfu_A00617 [aphA] induces expression of vfu_B00730 [vpsT].
* vfu_B00730 [vpsT] induces expression of vfu_A00616 [cysE] group (vfu_A00616 [cysE], vfu_B00428 [vpsM], vfu_B00426 [vpsN], vfu_B00424 [exoP]).
* vfu_A00841 [barA] activates vfu_A02143 [uvrY] by phosphorylation.
* vfu_A02975 [csrA] indirectly activates vfu_A02581 [luxO].
* The complex of vfu_A02616 [toxR] + vfu_A02617 [toxS] induces expression of vfu_A00928 [ompU].
* The complex of vfu_B00359 [luxP] + vfu_B00358 [luxQ] activates vfu_A02580 [luxU] by phosphorylation.
* vfu_A02580 [luxU] activates vfu_A02581 [luxO] by phosphorylation.
* vfu_A02965 [luxS] is linked to vfu_B00358 [luxQ] via AI-2.
* vfu_A02638 [crr]/vfu_A01319 [ptsG] activates vfu_A00435 [cyaA].
* vfu_A00435 [cyaA] is linked to vfu_A00648 [crp] via 3',5'-Cyclic AMP.
* vfu_A00648 [crp] indirectly activates vfu_B00269 [cqsA].
* vfu_A00648 [crp] indirectly inhibits vfu_A00072 [fis] and vfu_A00963 [vpsR].
* vfu_A00963 [vpsR] induces expression of vfu_A00617 [aphA], vfu_A00616 [cysE] group, vfu_A00509 [gspC] group (vfu_A00509 [gspC], vfu_A00510 [gspD], vfu_A00511 [gspE], vfu_A00513 [gspF], vfu_A00514 [gspG], vfu_A00515 [gspH], vfu_A00516 [gspI], vfu_A00517 [gspJ], vfu_A00518 [gspK], vfu_A00519 [gspL], vfu_A00520 [gspM], vfu_A00521 [gspN]) and vfu_B00730 [vpsT].
* vfu_B00269 [cqsA] is linked to vfu_B00270 [cqsS] via CAI-1.
* vfu_B00270 [cqsS] activates vfu_A02580 [luxU] by phosphorylation.
* 3',5'-Cyclic diGMP activates vfu_B00730 [vpsT] and vfu_A03112 [mshE].
* vfu_A03112 [mshE] activates vfu_A03108 [mshA], vfu_A03109 [mshB], vfu_A03107 [mshC] and vfu_A03106 [mshD].

[Genes]
* vfu_A00015: RNA-binding protein Hfq [K03666]
* vfu_A00072: DNA-binding protein Fis [K03557]
* vfu_A00435: adenylate cyclase [K05851; EC 4.6.1.1]
* vfu_A00443: GGDEF family protein [K20964; EC 3.1.4.52]
* vfu_A00450: hypothetical protein [K07181; EC 3.1.4.52]
* vfu_A00509: type II secretory pathway, component EpsC [K02452]
* vfu_A00510: general secretion pathway protein D [K02453]
* vfu_A00511: general secretion pathway protein E [K02454; EC 7.4.2.8]
* vfu_A00513: general secretion pathway protein F [K02455]
* vfu_A00514: general secretion pathway protein G [K02456]
* vfu_A00515: general secretion pathway protein H [K02457]
* vfu_A00516: general secretion pathway protein I [K02458]
* vfu_A00517: general secretion pathway protein J [K02459]
* vfu_A00518: general secretion pathway protein K [K02460]
* vfu_A00519: general secretion pathway protein L [K02461]
* vfu_A00520: General secretion pathway protein M (Cholera toxin secretion protein epsM) [K02462]
* vfu_A00521: general secretion pathway protein N [K02463]
* vfu_A00616: serine acetyltransferase [K00640; EC 2.3.1.30]
* vfu_A00617: Predicted transcriptional regulator [K10917]
* vfu_A00648: cAMP-regulatory protein [K10914]
* vfu_A00733: RNA polymerase factor sigma-54 [K03092]
* vfu_A00841: sensor histidine kinase/response regulator [K07678; EC 2.7.13.3]
* vfu_A00883: OpaR [K10913]
* vfu_A00928: outer membrane protein OmpU [K08720]
* vfu_A00950: c-di-GMP phosphodiesterase A-related protein [K20965; EC 3.1.4.52]
* vfu_A00963: sigma-54 dependent transcriptional regulator [K20919]
* vfu_A01001: c-di-GMP phosphodiesterase A-related protein [K20966; EC 3.1.4.52]
* vfu_A01039: GGDEF family protein [K20958; EC 2.7.7.65]
* vfu_A01186: sigma-54 dependent transcriptional activator [K10941]
* vfu_A01187: sensory box sensor histidine kinase [K10942; EC 2.7.13.3]
* vfu_A01188: FlaM [K10943]
* vfu_A01253: RNA polymerase sigma factor for flagellar operon [K02405]
* vfu_A01319: glucose-specific PTS system IIBC components [K02779; EC 2.7.1.199]
* vfu_A01386: flagellar-specific transcription initiation factor sigma, LafS [K02405]
* vfu_A01403: acetoacetate metabolism regulatory protein AtoC [K10943]
* vfu_A01418: hypothetical protein [K20957; EC 2.7.7.65]
* vfu_A01547: GGDEF family protein [K20955; EC 2.7.7.65]
* vfu_A01986: GGDEF family protein [K20959; EC 2.7.7.65]
* vfu_A02143: transcriptional regulator, LuxR family [K07689]
* vfu_A02234: flagellar biosynthesis sigma factor [K02405]
* vfu_A02550: AphB/LysR family protein [K10918]
* vfu_A02580: phosphorelay protein [K10911]
* vfu_A02581: LuxO repressor protein [K10912]
* vfu_A02616: transcriptional regulator ToxR [K10921]
* vfu_A02617: transmembrane regulatory protein ToxS [K10922]
* vfu_A02638: glucose-specific phosphotransferase enzyme IIA component [K02777; EC 2.7.1.-]
* vfu_A02965: S-ribosylhomocysteinase [K07173; EC 4.4.1.21]
* vfu_A02975: carbon storage regulator [K03563]
* vfu_A02982: RNA polymerase sigma factor RpoS [K03087]
* vfu_A03106: MSHA pilin protein MshD [K10927]
* vfu_A03107: MSHA pilin protein MshC [K10926]
* vfu_A03108: MSHA pilin protein MshA [K10924]
* vfu_A03109: MSHA pilin protein MshB [K10925]
* vfu_A03112: MSHA biogenesis protein MshE/Type II secretory pathway [K12276]
* vfu_B00269: CAI-1 autoinducer synthase [K10915; EC 2.3.-.-]
* vfu_B00270: sensor histidine kinase/response regulator LuxN [K10916; EC 2.7.13.3, 3.1.3.-]
* vfu_B00358: sensor histidine kinase LuxQ [K10909; EC 2.7.13.3, 3.1.3.-]
* vfu_B00359: luxP protein [K10910]
* vfu_B00424: exopolysaccharide biosynthesis protein [K16554; EC 2.7.10.3]
* vfu_B00426: polysaccharide export protein [K20988]
* vfu_B00428: hypothetical protein [K20920]
* vfu_B00520: metalloprotease [K08604; EC 3.4.24.25]
* vfu_B00730: transcriptional regulator, LuxR family [K20918]
* vfu_B01074: GGDEF family protein [K20956; EC 2.7.7.65]
* vfu_B01367: GGDEF family protein [K20954; EC 2.7.7.65]
* vfu_B01380: GGDEF family protein [K20962; EC 3.1.4.52]

[Compounds on the reference map, across all species]
D-Glucose; GTP; D-Glucose 6-phosphate; 3',5'-Cyclic AMP; AI-2; 3',5'-Cyclic diGMP; CAI-1; 5'-Phosphoguanylyl(3'->5')guanosine

[Related pathways]
* Quorum sensing; Flagellar assembly; Bacterial secretion system
